MapMan bin: Photosynthesis > photophosphorylation > photosystem II > photosynthetic acclimation > non-photochemical quenching (NPQ) > qH-type antenna quenching > NPQ-regulatory lipocalin (LCNP)
Species: Oryza sativa ssp. japonica
Database: MapMan bin assignment (PLAZA 5.0)
Identifier: 1.1.1.5.3.2.1
Parent bin: Photosynthesis > photophosphorylation > photosystem II > photosynthetic acclimation > non-photochemical quenching (NPQ) > qH-type antenna quenching

Genes assigned to this bin (1):
- LOC4337069 (chloroplastic lipocalin)
